Neuroactive ligand-receptor interaction - Lepeophtheirus salmonis (salmon louse)
KEGG pathway lsm04080
Organism: Lepeophtheirus salmonis (salmon louse) (Eukaryotes > Animals > other Arthropods > Crustaceans)
The steps and any description are KEGG's general ones. This genome's genes are matched to them by orthology.
Class: Environmental Information Processing > Signaling molecules and interaction

Interactions and regulation (reference wiring, genes placed by orthology):
Acetylcholine activates mAChR-A/mAChR-B.
L-Adrenaline/L-Noradrenaline activates 121118315 [ADRA2B].
Dopamine activates 121125647 [DRD2].
121129816 [AVP] activates 121118215 [AVPR2].
N-Acetylaspartylglutamate activates 121121053 [GRIN1] group (121121053 [GRIN1], 121115632 [GRIN2B], 121117007 [GRIN2B], 121120175 [GRIN2B]).
4-Aminobutanoate activates Lcch3 group (Lcch3, Rdl, 121117709 [GABRA], 121123201 [GABRA], 121131284 [GABRA], 121132292 [GABRA], 121132293 [GABRA], 121114483 [GABRP]).
Acetylcholine activates 121128415 [CHRNA6]/121120774 [CHRNA10].
Serotonin activates 121118473 [HTR4]/121124373 [HTR7].
Histamine activates 121128611 [HRH1]/121130576 [HRH1].
ATP/UTP/ADP activates 121128717 [P2RX4].
L-Glutamate activates 121118300 [GRIA3] group (121118300 [GRIA3], 121121053 [GRIN1], 121115632 [GRIN2B], 121117007 [GRIN2B], 121120175 [GRIN2B]).
L-Aspartate activates 121118300 [GRIA3] group.
L-Cysteate activates 121118300 [GRIA3] group.
L-Homocysteic acid activates 121118300 [GRIA3] group.
Glycine activates 121122259 [GLRA1] group (121122259 [GLRA1], 121123324 [GLRA1], 121119417 [GLRA2], 121129918 [GLRA2], 121122883 [GLRA3]).
beta-Alanine activates 121122259 [GLRA1] group.
Taurine activates 121122259 [GLRA1] group.
Porphyrin activates 121114304 [TSPO] group (121114304 [TSPO], 121116271 [TSPO], 121116541 [TSPO], 121121907 [TSPO], 121126129 [TSPO]).
L-Glutamate/L-Aspartate/L-Cysteate activates 121128203 [GRM3] group (121128203 [GRM3], 121130171 [GRM3], 121123054 [GRM4], 121116041 [GRM7]).
Adenosine activates 121127633 [ADORA2A].
4-Aminobutanoate activates 121120142 [GABBR].
Progesterone activates 121119166 [PGRMC1_2].
Progesterone activates 121119166 [PGRMC1_2].

Genes:
mAChR-A (121113767): muscarinic acetylcholine receptor DM1 [K04131]
mAChR-B (121120925): muscarinic acetylcholine receptor M2 isoform X1 [K04131]
121118315: uncharacterized protein isoform X1 [K04139]
121125647: dopamine D2-like receptor [K04145]
121128611: histamine H1 receptor [K04149]
121130576: uncharacterized protein [K04149]
121118473: uncharacterized protein [K04160]
121124373: 5-hydroxytryptamine receptor 7-like [K04163]
121123457: galanin receptor 2a [K04194]
121123628: galanin receptor type 1 [K04194]
121128576: uncharacterized protein isoform X2 [K04231]
121114625: neuropeptides capa receptor [K05052]
121115262: cardioacceleratory peptide receptor [K08376]
121121692: uncharacterized protein [K04204]
121117555: neuropeptide Y receptor type 2 [K04205]
121120364: neuropeptide Y receptor type 4 [K04206]
121119217: uncharacterized protein isoform X1 [K04208]
121119852: orexin receptor type 2 isoform X1 [K04239]
121121611: tachykinin-like peptides receptor 86C [K04224]
121121944: tachykinin-like peptides receptor 86C [K04224]
121125742: tachykinin-like peptides receptor 86C [K04224]
121129910: tachykinin-like peptides receptor 86C isoform X1 [K04224]
121129816: oxytocin-neurophysin 1 [K05242]
121118215: cephalotocin receptor 1-like [K04228]
121124704: uncharacterized protein isoform X1 [K01313; EC 3.4.21.5]
121114017: trypsin-1 [K01312; EC 3.4.21.4]
121115622: trypsin [K01312; EC 3.4.21.4]
121117147: trypsin-1 [K01312; EC 3.4.21.4]
121119229: trypsin-1 [K01312; EC 3.4.21.4]
121119230: trypsin-1 [K01312; EC 3.4.21.4]
121119231: trypsin-1 [K01312; EC 3.4.21.4]
121119450: trypsin-1 [K01312; EC 3.4.21.4]
121119451: trypsin-1 [K01312; EC 3.4.21.4]
121119688: trypsin-1 [K01312; EC 3.4.21.4]
121120212: trypsin-1 [K01312; EC 3.4.21.4]
121120430: trypsin-1 [K01312; EC 3.4.21.4]
121120495: trypsin-1 [K01312; EC 3.4.21.4]
121120545: trypsin-1 [K01312; EC 3.4.21.4]
121122224: trypsin-3 [K01312; EC 3.4.21.4]
121124573: trypsin-1 isoform X1 [K01312; EC 3.4.21.4]
121124636: trypsin-1 [K01312; EC 3.4.21.4]
121131196: trypsin-1-like [K01312; EC 3.4.21.4]
121131371: trypsin-1 [K01312; EC 3.4.21.4]
121131586: trypsin-1-like [K01312; EC 3.4.21.4]
121129258: uncharacterized protein [K04320]
121127633: adenosine receptor A2b [K04266]
121127999: adipokinetic hormone/corazonin-related peptide receptor variant I [K04280]
121129232: gonadotropin-releasing hormone receptor [K04280]
Ilp5 (121114515): uncharacterized protein Ilp5 [K21999]
Dh44-R2 (121126785): diuretic hormone receptor isoform X2 [K04578]
121129724: corticotropin-releasing factor receptor 1 [K04578]
121128203: LOW QUALITY PROTEIN: metabotropic glutamate receptor-like [K04606]
121130171: metabotropic glutamate receptor 3 [K04606]
121123054: metabotropic glutamate receptor 4 [K04607]
121116041: LOW QUALITY PROTEIN: metabotropic glutamate receptor 2-like [K04609]
121120142: LOW QUALITY PROTEIN: gamma-aminobutyric acid type B receptor subunit 1-like [K04615]
121121053: glutamate [NMDA] receptor subunit 1 isoform X1 [K05208]
121115632: glutamate receptor ionotropic, NMDA 2B [K05210]
121117007: glutamate receptor ionotropic, NMDA 2B [K05210]
121120175: glutamate receptor ionotropic, NMDA 2D isoform X1 [K05210]
121117709: uncharacterized protein isoform X1 [K05175]
121123201: gamma-aminobutyric acid receptor subunit alpha-6 isoform X1 [K05175]
121131284: gamma-aminobutyric acid receptor subunit alpha-6 isoform X1 [K05175]
121132292: gamma-aminobutyric acid receptor subunit alpha-6 [K05175]
121132293: gamma-aminobutyric acid receptor alpha-like [K05175]
Lcch3 (121114323): gamma-aminobutyric acid receptor subunit beta-like [K05181]
Rdl (121119534): gamma-aminobutyric acid receptor subunit beta isoform X3 [K05181]
121114483: gamma-aminobutyric acid receptor subunit pi [K05189]
121128415: neuronal acetylcholine receptor subunit alpha-6 [K04808]
121120774: neuronal acetylcholine receptor subunit alpha-10 isoform X2 [K04811]
121128717: P2X purinoceptor 4 [K05218]
121118300: glutamate receptor 1 [K05199]
121122259: glycine receptor subunit alpha-4 [K05193]
121123324: glycine receptor subunit alpha-3 [K05193]
121119417: glycine receptor subunit alpha-2 [K05194]
121129918: glycine receptor subunit alpha-3 [K05194]
121122883: glycine receptor subunit alpha-2 isoform X1 [K05195]
121114304: translocator protein [K05770]
121116271: tryptophan-rich protein TspO [K05770]
121116541: translocator protein [K05770]
121121907: tryptophan-rich protein TspO [K05770]
121126129: tryptophan-rich sensory protein [K05770]
121119166: membrane-associated progesterone receptor component 1 [K17278]
